RNA biosynthesis > transcriptional regulation > C2C2 transcription factor superfamily > transcription factor (DOF)
Beta vulgaris, MapMan bin assignment (PLAZA 5.0)

Identifier: 15.5.1.5
Parent bin: RNA biosynthesis > transcriptional regulation > C2C2 transcription factor superfamily

Genes assigned to this bin (20):
EL10Ac1g00234, EL10Ac1g01485, EL10Ac1g01487, EL10Ac2g02993, EL10Ac5g10742, EL10Ac5g11029, EL10Ac5g11191, EL10Ac5g11690, EL10Ac5g11861, EL10Ac5g12466, EL10Ac6g13222, EL10Ac6g15145, EL10Ac7g15998, EL10Ac7g15999, EL10Ac8g20332, EL10Ac8g20410, EL10Ac8g20413, EL10Ac8g20598, EL10Ac9g21104, EL10Ac9g22418
